Organism: Setaria italica
Source: MapMan bin assignment (PLAZA 5.0)

Genes assigned to this bin (3):
- Seita.9G158300
- Seita.5G114000
- Seita.5G209300

MapMan bin: Chromatin organisation > post-translational histone modification > histone lysine methylation > class-I histone methyltransferase activities > PRC2 histone methylation complex > associated protein factors > PRC2-recruiting factor (TRB)
Identifier: 12.3.3.2.1.2.1
Parent bin: Chromatin organisation > post-translational histone modification > histone lysine methylation > class-I histone methyltransferase activities > PRC2 histone methylation complex > associated protein factors
